Glycerol degradation via glycerol kinase pathway in Dyadobacter frigoris

Class: Polyol metabolism. Proteins placed by automatic annotation (unreviewed entries).

Sub-pathway: sn-glycerol 3-phosphate from glycerol
Step 1 of 1: glycerol kinase (EC 2.7.1.30). Genes: glpK (FDK13_00515, A0A4U6DBX4)
  glycerol + ATP = sn-glycerol 3-phosphate + ADP + H(+) [RHEA:21644]
